# Lipopolysaccharide biosynthesis - Citrobacter pasteurii
KEGG pathway cpar00540
Organism: Citrobacter pasteurii (Prokaryotes > Bacteria > Enterobacteria > Citrobacter)
The steps and any description are KEGG's general ones. This genome's genes are matched to them by orthology.
Class: Metabolism > Glycan biosynthesis and metabolism

KDO2-lipid A biosynthesis, Raetz pathway, LpxL-LpxM type (module M00060, complete in this genome):
Step 1: UDP-N-acetyl-alpha-D-glucosamine => UDP-3-O-(3-hydroxytetradecanoyl)-N-acetylglucosamine. (3R)-3-Hydroxytetradecanoyl-[acyl-carrier protein] + UDP-N-acetyl-alpha-D-glucosamine <=> Acyl-carrier protein + UDP-3-O-(3-hydroxytetradecanoyl)-N-acetylglucosamine (R04567, EC 2.3.1.129). Catalysed by UDP-N-acetylglucosamine acyltransferase: CUC49_00900.
Step 2: UDP-3-O-(3-hydroxytetradecanoyl)-N-acetylglucosamine => UDP-3-O-(3-hydroxytetradecanoyl)-D-glucosamine. UDP-3-O-(3-hydroxytetradecanoyl)-N-acetylglucosamine + H2O <=> UDP-3-O-(3-hydroxytetradecanoyl)-D-glucosamine + Acetate (R04587, EC 3.5.1.108). Catalysed by UDP-3-O-[3-hydroxymyristoyl] N-acetylglucosamine deacetylase: lpxC (CUC49_00485).
Step 3: UDP-3-O-(3-hydroxytetradecanoyl)-D-glucosamine => UDP-2,3-bis(3-hydroxytetradecanoyl)glucosamine. UDP-3-O-(3-hydroxytetradecanoyl)-D-glucosamine + (3R)-3-Hydroxytetradecanoyl-[acyl-carrier protein] <=> UDP-2,3-bis(3-hydroxytetradecanoyl)glucosamine + Acyl-carrier protein (R04550, EC 2.3.1.191). Catalysed by UDP-3-O-[3-hydroxymyristoyl] glucosamine N-acyltransferase: lpxD (CUC49_00890).
Step 4: UDP-2,3-bis(3-hydroxytetradecanoyl)glucosamine => Lipid X. UDP-2,3-bis(3-hydroxytetradecanoyl)glucosamine + H2O <=> UMP + Lipid X (R04549, EC 3.6.1.54). Catalysed by UDP-2,3-diacylglucosamine hydrolase: lpxH (CUC49_02375).
Step 5: UDP-2,3-bis(3-hydroxytetradecanoyl)glucosamine + Lipid X => Lipid A disaccharide. UDP-2,3-bis(3-hydroxytetradecanoyl)glucosamine + Lipid X <=> UDP + Lipid A disaccharide (R04606, EC 2.4.1.182). Catalysed by lipid-A-disaccharide synthase: CUC49_00905.
Step 6: Lipid A disaccharide => 2,3,2'3'-Tetrakis(3-hydroxytetradecanoyl)-D-glucosaminyl-1,6-beta-D-glucosamine 1,4'-bisphosphate. ATP + Lipid A disaccharide <=> ADP + 2,3,2'3'-Tetrakis(3-hydroxytetradecanoyl)-D-glucosaminyl-1,6-beta-D-glucosamine 1,4'-bisphosphate (R04657, EC 2.7.1.130). Catalysed by tetraacyldisaccharide 4'-kinase: CUC49_04300.
Step 7: 2,3,2'3'-Tetrakis(3-hydroxytetradecanoyl)-D-glucosaminyl-1,6-beta-D-glucosamine 1,4'-bisphosphate => 3-Deoxy-D-manno-octulosonyl-lipid IV(A). 2,3,2'3'-Tetrakis(3-hydroxytetradecanoyl)-D-glucosaminyl-1,6-beta-D-glucosamine 1,4'-bisphosphate + CMP-3-deoxy-D-manno-octulosonate <=> 3-Deoxy-D-manno-octulosonyl-lipid IV(A) + CMP (R04658, EC 2.4.99.12). Catalysed by 3-deoxy-D-manno-octulosonic-acid transferase: CUC49_18710.
Step 8: 3-Deoxy-D-manno-octulosonyl-lipid IV(A) => KDO2-lipid IVA. 3-Deoxy-D-manno-octulosonyl-lipid IV(A) + CMP-3-deoxy-D-manno-octulosonate <=> KDO2-lipid IVA + CMP (R05074, EC 2.4.99.13). Catalysed by 3-deoxy-D-manno-octulosonic-acid transferase: CUC49_18710.
Step 9: KDO2-lipid IVA => Lauroyl-KDO2-lipid IV(A). Dodecanoyl-[acyl-carrier protein] + KDO2-lipid IVA <=> Lauroyl-KDO2-lipid IV(A) + Acyl-carrier protein (R05146, EC 2.3.1.241). Catalysed by Kdo2-lipid IVA lauroyltransferase/acyltransferase: CUC49_10910.
Step 10: Lauroyl-KDO2-lipid IV(A) => KDO2-lipid A. Tetradecanoyl-[acp] + Lauroyl-KDO2-lipid IV(A) <=> KDO2-lipid A + Acyl-carrier protein (R05075, EC 2.3.1.243). Catalysed by lauroyl-Kdo2-lipid IVA myristoyltransferase: msbB (CUC49_09805).

Further reactions:
  1-Dephospho-KDO2-lipid A => 1-PEtN-KDO2-lipid A. Phosphatidylethanolamine + 1-Dephospho-KDO2-lipid A <=> Diacylglycerol + 1-PEtN-KDO2-lipid A (R12202, EC 2.7.8.43). Catalysed by lipid A ethanolaminephosphotransferase: CUC49_21370.
  Undecaprenyl phosphate alpha-L-Ara4N + 2,3,2'3'-Tetrakis(3-hydroxytetradecanoyl)-D-glucosaminyl-1,6-beta-D-glucosamine 1,4'-bisphosphate => Lipid IIA. Undecaprenyl phosphate alpha-L-Ara4N + 2,3,2'3'-Tetrakis(3-hydroxytetradecanoyl)-D-glucosaminyl-1,6-beta-D-glucosamine 1,4'-bisphosphate <=> Lipid IIA + di-trans,poly-cis-Undecaprenyl phosphate (R09773, EC 2.4.2.43). Catalysed by 4-amino-4-deoxy-L-arabinose transferase: CUC49_11805.
  Lipid IIA => Lipid IIB. Palmitoylphosphatidylcholine + Lipid IIA <=> 2-Acyl-sn-glycero-3-phosphocholine + Lipid IIB (R12206, EC 2.3.1.251). Catalysed by lipid IVA palmitoyltransferase: pagp (CUC49_02905).
  2,3,2'3'-Tetrakis(3-hydroxytetradecanoyl)-D-glucosaminyl-1,6-beta-D-glucosamine 1,4'-bisphosphate => Lipid IVB. Palmitoylphosphatidylcholine + 2,3,2'3'-Tetrakis(3-hydroxytetradecanoyl)-D-glucosaminyl-1,6-beta-D-glucosamine 1,4'-bisphosphate <=> 2-Acyl-sn-glycero-3-phosphocholine + Lipid IVB (R12187, EC 2.3.1.251). Catalysed by lipid IVA palmitoyltransferase: pagp.
  Undecaprenyl phosphate alpha-L-Ara4N + Lipid IVB => Lipid IIB. Undecaprenyl phosphate alpha-L-Ara4N + Lipid IVB <=> Lipid IIB + di-trans,poly-cis-Undecaprenyl phosphate (R12207, EC 2.4.2.43). Catalysed by 4-amino-4-deoxy-L-arabinose transferase: CUC49_11805.
  Deacyl-lipid IVA => Deacyl-lipid IVB. Palmitoylphosphatidylcholine + Deacyl-lipid IVA <=> 2-Acyl-sn-glycero-3-phosphocholine + Deacyl-lipid IVB (R12200, EC 2.3.1.251). Catalysed by lipid IVA palmitoyltransferase: pagp.
  KDO2-lipid IVA => (9Z)-Hexadec-9-enoyl-KDO2-lipid IV(A). Hexadecenoyl-[acyl-carrier protein] + KDO2-lipid IVA <=> (9Z)-Hexadec-9-enoyl-KDO2-lipid IV(A) + Acyl-carrier protein (R10906, EC 2.3.1.242). Catalysed by KDO2-lipid IV(A) palmitoleoyltransferase: CUC49_12255.
  (9Z)-Hexadec-9-enoyl-KDO2-lipid IV(A) => Palmitoleoyl-myristoyl-KDO2-lipid A. Tetradecanoyl-[acp] + (9Z)-Hexadec-9-enoyl-KDO2-lipid IV(A) <=> Palmitoleoyl-myristoyl-KDO2-lipid A + Acyl-carrier protein (R12197, EC 2.3.1.243). Catalysed by lauroyl-Kdo2-lipid IVA myristoyltransferase: msbB.
  Undecaprenyl phosphate alpha-L-Ara4N + KDO2-lipid A => alpha-Kdo-(2->4)-alpha-Kdo-(2->6)-[4-P-L-Ara4N]-lipid A. KDO2-lipid A + Undecaprenyl phosphate alpha-L-Ara4N <=> alpha-Kdo-(2->4)-alpha-Kdo-(2->6)-[4-P-L-Ara4N]-lipid A + di-trans,poly-cis-Undecaprenyl phosphate (R09781, EC 2.4.2.43). Catalysed by 4-amino-4-deoxy-L-arabinose transferase: CUC49_11805.
  KDO2-lipid A => KDO2-lipid A 1-diphosphate. di-trans,poly-cis-Undecaprenyl diphosphate + KDO2-lipid A <=> di-trans,poly-cis-Undecaprenyl phosphate + KDO2-lipid A 1-diphosphate (R11186, EC 2.7.4.29). Catalysed by Kdo2-lipid A phosphotransferase: CUC49_11415.
  KDO2-lipid A => PEtN-KDO2-lipid A. Phosphatidylethanolamine + KDO2-lipid A <=> 1,2-Diacyl-sn-glycerol + PEtN-KDO2-lipid A (R11204, EC 2.7.8.42). Catalysed by KDO II ethanolaminephosphotransferase: CUC49_18285.
  KDO2-lipid A => KDO2-lipid A 1-(2-aminoethyl diphosphate). Phosphatidylethanolamine + KDO2-lipid A <=> Diacylglycerol + KDO2-lipid A 1-(2-aminoethyl diphosphate) (R11555, EC 2.7.8.43). Catalysed by lipid A ethanolaminephosphotransferase: CUC49_21370.
  KDO2-lipid A 1-(2-aminoethyl diphosphate) => KDO2-lipid A 1,4'-bis(2-aminoethyl diphosphate). Phosphatidylethanolamine + KDO2-lipid A 1-(2-aminoethyl diphosphate) <=> Diacylglycerol + KDO2-lipid A 1,4'-bis(2-aminoethyl diphosphate) (R11557, EC 2.7.8.43). Catalysed by lipid A ethanolaminephosphotransferase: CUC49_21370.
  KDO2-lipid A => C16-KDO2-lipid A. Palmitoylphosphatidylcholine + KDO2-lipid A <=> 2-Acyl-sn-glycero-3-phosphocholine + C16-KDO2-lipid A (R12211, EC 2.3.1.251). Catalysed by lipid IVA palmitoyltransferase: pagp.
  Octadecanoyl-[acyl-carrier protein] + H. pylori KDO2-lipid IVA <=> Stearoyl-KDO2-lipid IVA + Acyl-carrier protein (R12193, EC 2.3.1.-). Catalysed by Kdo2-lipid IVA lauroyltransferase/acyltransferase: CUC49_10910.
  3-Deoxy-D-manno-octulosonyl-lipid IV(A) + CMP-3-deoxy-D-manno-octulosonate <=> Di[3-deoxy-D-manno-octulosonyl]-lipid IV(A) + CMP (R06285, EC 2.4.99.13). Catalysed by 3-deoxy-D-manno-octulosonic-acid transferase: CUC49_18710.

Other genes on the map:
  CUC49_18675: lipopolysaccharide heptosyltransferase RfaC [K02841; EC 2.4.99.23]
  CUC49_18670: ADP-heptose--LPS heptosyltransferase RfaF [K02843; EC 2.4.99.24]
  CUC49_18685: lipopolysaccharide core heptose(I) kinase RfaP [K02848; EC 2.7.1.235]
  CUC49_20395: phosphoethanolamine transferase CptA [K19353; EC 2.7.8.-]
  CUC49_18695: lipopolysaccharide core heptosyltransferase RfaQ [K02849; EC 2.4.99.25]
  CUC49_18640: glycosyltransferase [K19354; EC 2.4.1.-]
  CUC49_18645: lipopolysaccharide core heptose(II) kinase RfaY [K02850; EC 2.7.1.-]
  CUC49_18690: glycosyltransferase family 1 protein [K02844; EC 2.4.1.-]
  CUC49_18660: glycosyl hydrolase family 1 [K02840; EC 2.4.1.-]
  CUC49_18705: lipopolysaccharide 1,2-glucosyltransferase [K03276; EC 2.4.1.-]
  CUC49_18680: hypothetical protein [K23067]

Modules complete in this genome:
  KDO2-lipid A biosynthesis, Raetz pathway, LpxL-LpxM type (M00060)
